Transport, Outer Membrane Porin in Bifidobacterium commune R 52791
Subsystem of EMBL GEMs Bifidobacterium commune R 52791, a genome-scale metabolic model of Bifidobacterium commune R 52791. It holds 23 reactions and 1 gene.
The model file names no subsystems; reactions are grouped by the subsystem or pathway that their identifiers have in BiGG, VMH, KEGG or MetaCyc, so a group may be only a fragment of its pathway.

1. Adenine transport via diffusion (extracellular to periplasm) (ADEtex)
   Adenine [extracellular space] ⇌ Adenine [periplasm]

2. Aminoimidazole riboside transport via diffusion extracellular to periplasm (AIRStex)
   Aminoimidazole-riboside [extracellular space] ⇌ Aminoimidazole-riboside [periplasm]

3. L-arginine transport via diffusion (extracellular to periplasm) (ARGtex)
   L-Arginine [extracellular space] ⇌ L-Arginine [periplasm]

4. L-ascorbate transport via diffusion (extracellular to periplasm) (ASCBtex)
   L-Ascorbate [extracellular space] ⇌ L-Ascorbate [periplasm]

5. Calcium (Ca+2) transport via diffusion (extracellular to periplasm) (CA2tex), EC 3.6.3.8
   Calcium [extracellular space] ⇌ Calcium [periplasm]

6. Chloride (Cl-1) transport via diffusion (extracellular to periplasm) (CLtex)
   Chloride [extracellular space] ⇌ Chloride [periplasm]

7. Copper (Cu+2) transport via diffusion (extracellular to periplasm) (CU2tex)
   Cu2+ [extracellular space] ⇌ Cu2+ [periplasm]

8. Decanoate transport via diffusion (extracellular to periplasm) (DCAtex)
   Decanoate (n-C10:0) [extracellular space] ⇌ Decanoate (n-C10:0) [periplasm]

9. Formaldehyde transport via diffusion (extracellular to periplasm) (FALDtex)
   Formaldehyde [extracellular space] ⇌ Formaldehyde [periplasm]

10. Iron (II) transport via diffusion (extracellular to periplasm) (FE2tex)
   Fe2+ [extracellular space] ⇌ Fe2+ [periplasm]

11. Iron (III) transport via diffusion (extracellular to periplasm) (FE3tex)
   Fe3+ [extracellular space] ⇌ Fe3+ [periplasm]

12. Glycine betaine transport via diffusion (extracellular to periplasm) (GLYBtex)
   Glycine betaine [extracellular space] ⇌ Glycine betaine [periplasm]

13. H2O transport via diffusion (extracellular to periplasm) (H2Otex)
   H2O [extracellular space] ⇌ H2O [periplasm]
   Genes: none (spontaneous)

14. L-histidine transport via diffusion (extracellular to periplasm) (HIStex)
   L-Histidine [extracellular space] ⇌ L-Histidine [periplasm]

15. Potassium transport via diffusion (extracellular to periplasm) (Ktex)
   Potassium [extracellular space] ⇌ Potassium [periplasm]

16. L-lysine transport via diffusion (extracellular to periplasm) (LYStex)
   L-Lysine [extracellular space] ⇌ L-Lysine [periplasm]

17. Magnesium (Mg+2) transport via diffusion (extracellular to periplasm) (MG2tex)
   Magnesium [extracellular space] ⇌ Magnesium [periplasm]

18. Ammonia transport via diffusion (extracellular to periplasm) (NH4tex)
   Ammonium [extracellular space] ⇌ Ammonium [periplasm]
   Genes: none (spontaneous)

19. Pyridoxamine transport via diffusion (extracellular) (PYDAMtex)
   Pyridoxamine [extracellular space] ⇌ Pyridoxamine [periplasm]

20. Raffinose transport transport via diffusion extracellular to periplasm (RAFFtex)
   Raffinose [extracellular space] ⇌ Raffinose [periplasm]

21. Sucrose transport transport via diffusion (extracellular to periplasm) (SUCRtex)
   Sucrose [extracellular space] ⇌ Sucrose [periplasm]

22. Sucrose transport via permease (SUCtpp)
   Sucrose [periplasm] → Sucrose [cytosol]
   Genes: WP_091848168.1

23. Uracil transport via diffusion (extracellular to periplasm) (URAtex)
   Uracil [extracellular space] ⇌ Uracil [periplasm]